One subsystem of Corynebacterium-Pseudopelargi (paromita98/RECONSTRUCTION-OF-GENOME-SCALE-METABOLIC-MODEL), a genome-scale metabolic model of Corynebacterium pseudopelargi: 27 reactions and 1 gene.

1. 6-Carboxyhexanoyl-CoA:L-alanine C-carboxyhexanoyltransferase (decarboxylating), EC 2.3.1.47
   H+ + L-Alanine + Pimeloyl-CoA -> CO2 + CoA + 8-Amino-7-oxononanoate  (cytosol)
   KEGG R03210; MetaNetX MNXR95854

2. Butyryl-[acyl-carrier protein]:malonyl-CoA C-acyltransferase(decarboxylating, oxoacyl- and enoyl-reducing), EC 2.3.1.85, 2.3.1.86
   H+ + NADH + But-2-enoyl-[acyl-carrier protein] -> NAD + Butyryl-ACP  (cytosol)
   Genes: NZ_CP033898_1_502691_511651
   KEGG R04429; MetaNetX MNXR108883

3. butyryl-[acyl-carrier protein]:malonyl-[acyl-carrier-protein] C-acyltransferase (decarboxylating), EC 2.3.1.85, 2.3.1.86
   H+ + Butyryl-ACP + Malonyl-acyl-carrierprotein- -> CO2 + 3-Oxohexanoyl-[acp] + ACP  (cytosol)
   Genes: NZ_CP033898_1_502691_511651
   KEGG R04952; MetaNetX MNXR109245

4. (3R)-3-Hydroxyhexanoyl-[acyl-carrier-protein]:NADP+ oxidoreductase, EC 2.3.1.85, 2.3.1.86
   NADP + D-3-Hydroxyhexanoyl-[acp] <-> H+ + NADPH + 3-Oxohexanoyl-[acp]  (cytosol)
   Genes: NZ_CP033898_1_502691_511651
   KEGG R04953; MetaNetX MNXR94952

5. Dodecanoyl-[acyl-carrier protein]:malonyl-CoA C-acyltransferase(decarboxylating, oxoacyl- and enoyl-reducing), EC 2.3.1.85, 2.3.1.86
   H+ + NADH + (2E)-Dodecenoyl-[acp] -> NAD + Dodecanoyl-ACP  (cytosol)
   Genes: NZ_CP033898_1_502691_511651
   KEGG R04724; MetaNetX MNXR109080

6. dodecanoyl-[acyl-carrier-protein]:malonyl-[acyl-carrier-protein] C-acyltransferase (decarboxylating), EC 2.3.1.85, 2.3.1.86
   H+ + Dodecanoyl-ACP + Malonyl-acyl-carrierprotein- -> CO2 + 3-oxotetradecanoyl-acp + ACP  (cytosol)
   Genes: NZ_CP033898_1_502691_511651
   KEGG R04726; MetaNetX MNXR109082

7. (3R)-3-Hydroxytetradecanoyl-[acyl-carrier-protein]:NADP+ oxidoreductase, EC 2.3.1.85, 2.3.1.86
   NADP + HMA <-> H+ + NADPH + 3-oxotetradecanoyl-acp  (cytosol)
   Genes: NZ_CP033898_1_502691_511651
   KEGG R04566; MetaNetX MNXR94944

8. (3R)-3-Hydroxybutanoyl-[acyl-carrier-protein] hydro-lyase, EC 2.3.1.85, 2.3.1.86
   D-3-Hydroxyhexanoyl-[acp] <-> H2O + (2E)-Hexenoyl-[acp]  (cytosol)
   Genes: NZ_CP033898_1_502691_511651
   KEGG R04954; MetaNetX MNXR94887

9. Hexanoyl-[acyl-carrier protein]:malonyl-CoA C-acyltransferase(decarboxylating, oxoacyl- and enoyl-reducing), EC 2.3.1.85, 2.3.1.86
   H+ + NADH + (2E)-Hexenoyl-[acp] -> NAD + Hexanoyl-ACP  (cytosol)
   Genes: NZ_CP033898_1_502691_511651
   KEGG R04955; MetaNetX MNXR109246

10. hexanoyl-[acyl-carrier protein]:malonyl-[acyl-carrier-protein] C-acyltransferase (decarboxylating), EC 2.3.1.85, 2.3.1.86
   H+ + Hexanoyl-ACP + Malonyl-acyl-carrierprotein- -> CO2 + 3-oxooctanoyl-acp + ACP  (cytosol)
   Genes: NZ_CP033898_1_502691_511651
   KEGG R04957; MetaNetX MNXR109248

11. (3R)-3-Hydroxyoctanoyl-[acyl-carrier-protein]:NADP+ oxidoreductase, EC 2.3.1.85, 2.3.1.86
   NADP + (R)-3-Hydroxyoctanoyl-[acyl-carrier protein] <-> H+ + NADPH + 3-oxooctanoyl-acp  (cytosol)
   Genes: NZ_CP033898_1_502691_511651
   KEGG R04536; MetaNetX MNXR94953

12. (3R)-3-Hydroxypalmitoyl-[acyl-carrier-protein] hydro-lyase, EC 2.3.1.85, 2.3.1.86
   R-3-hydroxypalmitoyl-acyl-carrierprotein- <-> H2O + (2E)-Hexadecenoyl-[acp]  (cytosol)
   Genes: NZ_CP033898_1_502691_511651
   KEGG R04544; MetaNetX MNXR94881

13. Hexadecanoyl-[acyl-carrier protein]:malonyl-CoA C-acyltransferase(decarboxylating, oxoacyl- and enoyl-reducing), EC 2.3.1.85, 2.3.1.86
   H+ + NADH + (2E)-Hexadecenoyl-[acp] -> NAD + hexadecanoyl-acp  (cytosol)
   Genes: NZ_CP033898_1_502691_511651
   KEGG R04969; MetaNetX MNXR109258

14. (3R)-3-Hydroxybutanoyl-[acyl-carrier-protein] hydro-lyase, EC 2.3.1.85, 2.3.1.86
   (R)-3-Hydroxyoctanoyl-[acyl-carrier protein] -> H2O + (2E)-Octenoyl-[acp]  (cytosol)
   Genes: NZ_CP033898_1_502691_511651
   KEGG R04537; MetaNetX MNXR94888

15. Octanoyl-[acyl-carrier protein]:malonyl-CoA C-acyltransferase(decarboxylating, oxoacyl- and enoyl-reducing), EC 2.3.1.85, 2.3.1.86
   H+ + NADH + (2E)-Octenoyl-[acp] -> NAD + Octanoyl-ACP  (cytosol)
   Genes: NZ_CP033898_1_502691_511651
   KEGG R04958; MetaNetX MNXR109249

16. Octanoyl-[acyl-carrier protein]:malonyl-[acyl-carrier-protein] C-acyltransferase (decarboxylating), EC 2.3.1.85, 2.3.1.86
   H+ + Octanoyl-ACP + Malonyl-acyl-carrierprotein- -> CO2 + 3-oxodecanoyl-acp + ACP  (cytosol)
   Genes: NZ_CP033898_1_502691_511651
   KEGG R04960; MetaNetX MNXR109251

17. (3R)-3-Hydroxydecanoyl-[acyl-carrier-protein]:NADP+ oxidoreductase, EC 2.3.1.85, 2.3.1.86
   H+ + NADPH + 3-oxodecanoyl-acp -> NADP + (R)-3-Hydroxydecanoyl-[acyl-carrier protein]  (cytosol)
   Genes: NZ_CP033898_1_502691_511651
   KEGG R04534; MetaNetX MNXR94941

18. (3R)-3-Hydroxybutanoyl-[acyl-carrier-protein] hydro-lyase, EC 2.3.1.85, 2.3.1.86
   (R)-3-Hydroxydecanoyl-[acyl-carrier protein] <-> H2O + (2E)-Decenoyl-[acp]  (cytosol)
   Genes: NZ_CP033898_1_502691_511651
   KEGG R04535; MetaNetX MNXR94876

19. Decanoyl-[acyl-carrier protein]:malonyl-CoA C-acyltransferase(decarboxylating, oxoacyl- and enoyl-reducing), EC 2.3.1.85, 2.3.1.86
   H+ + NADH + (2E)-Decenoyl-[acp] -> NAD + Decanoyl-ACP  (cytosol)
   Genes: NZ_CP033898_1_502691_511651
   KEGG R04961; MetaNetX MNXR109252

20. Decanoyl-[acyl-carrier protein]:malonyl-[acyl-carrier-protein] C-acyltransferase (decarboxylating), EC 2.3.1.85, 2.3.1.86
   H+ + Decanoyl-ACP + Malonyl-acyl-carrierprotein- -> CO2 + 3-oxododecanoyl-acp + ACP  (cytosol)
   Genes: NZ_CP033898_1_502691_511651
   KEGG R04963; MetaNetX MNXR109254

21. (3R)-3-Hydroxydodecanoyl-[acyl-carrier-protein]:NADP+ oxidoreductase, EC 2.3.1.85, 2.3.1.86
   NADP + D-3-Hydroxydodecanoyl-[acp] <-> H+ + NADPH + 3-oxododecanoyl-acp  (cytosol)
   Genes: NZ_CP033898_1_502691_511651
   KEGG R04964; MetaNetX MNXR94942

22. (3R)-3-Hydroxypalmitoyl-[acyl-carrier-protein] hydro-lyase, EC 2.3.1.85, 2.3.1.86
   HMA <-> H2O + (2E)-Tetradecenoyl-[acp]  (cytosol)
   Genes: NZ_CP033898_1_502691_511651
   KEGG R04568; MetaNetX MNXR94879

23. Tetradecanoyl-[acyl-carrier protein]:malonyl-CoA C-acyltransferase(decarboxylating, oxoacyl- and enoyl-reducing), EC 2.3.1.85, 2.3.1.86
   H+ + NADH + (2E)-Tetradecenoyl-[acp] -> NAD + Myristoyl-ACP  (cytosol)
   Genes: NZ_CP033898_1_502691_511651
   KEGG R04966; MetaNetX MNXR109255

24. Tetradecanoyl-[acyl-carrier protein]:malonyl-[acyl-carrier-protein] C-acyltransferase (decarboxylating), EC 2.3.1.85, 2.3.1.86
   H+ + Myristoyl-ACP + Malonyl-acyl-carrierprotein- -> CO2 + 3-oxohexadecanoyl-acp + ACP  (cytosol)
   Genes: NZ_CP033898_1_502691_511651
   KEGG R04968; MetaNetX MNXR109257

25. (3R)-3-Hydroxypalmitoyl-[acyl-carrier-protein]:NADP+ oxidoreductase, EC 2.3.1.85, 2.3.1.86
   NADP + R-3-hydroxypalmitoyl-acyl-carrierprotein- <-> H+ + NADPH + 3-oxohexadecanoyl-acp  (cytosol)
   Genes: NZ_CP033898_1_502691_511651
   KEGG R04543; MetaNetX MNXR94946

26. (3R)-3-Hydroxybutanoyl-[acyl-carrier protein]:NADP+ oxidoreductase, EC 2.3.1.85, 2.3.1.86
   NADP + (R)-3-Hydroxybutanoyl-[acyl-carrier protein] <-> H+ + NADPH + Acetoacetyl-ACP  (cytosol)
   Genes: NZ_CP033898_1_502691_511651
   KEGG R04533; MetaNetX MNXR94951

27. Acyl-[acyl-carrier-protein]:malonyl-[acyl-carrier-protein] C-acyltransferase (decarboxylating), EC 2.3.1.85, 2.3.1.86
   H+ + Malonyl-acyl-carrierprotein- + Acetyl-ACP -> CO2 + Acetoacetyl-ACP + ACP  (cytosol)
   Genes: NZ_CP033898_1_502691_511651
   KEGG R04355; MetaNetX MNXR100912

Subsystem: 8-amino-7-oxononanoate biosynthesis I